Organism: Rouxiella badensis. Proteins placed by automatic annotation (unreviewed entries).

Sub-pathway: FMN from riboflavin (ATP route)
Step 1 of 1: riboflavin kinase (EC 2.7.1.26); FAD synthase (EC 2.7.7.2). Genes: BS640_01615 (A0A1X0WKA2)
  riboflavin + ATP = FMN + ADP + H(+) [RHEA:14357]
  FMN + ATP + H(+) = FAD + diphosphate [RHEA:17237]

Pathway: FMN biosynthesis (cofactor biosynthesis) in Rouxiella badensis.
